Citrobacter koseri NJ
=====================

Carbohydrate-active enzymes of this genome, by CAZy family (locus or protein name [GenBank protein]).
Taxonomy ID: 545
Lineage: cellular organisms; Bacteria; Pseudomonadati; Pseudomonadota; Gammaproteobacteria; Enterobacterales; Enterobacteriaceae; Citrobacter
Glycoside Hydrolases (GH) in 54 proteins; GlycosylTransferases (GT) in 43 proteins; Carbohydrate Esterases (CE) in 3 proteins; Carbohydrate-Binding Modules (CBM) in 10 proteins

GH1
  NCK_19620 [QYG86325.1]
  NCK_04765 [QYG83585.1]
  NCK_03980 (BglA) [QYG83437.1]
  NCK_19670 [QYG86334.1]
  NCK_05895 [QYG83786.1]
GH2
  NCK_16640 [QYG85771.1]
  NCK_03000 (EbgA) [QYG83252.1]
GH3
  NCK_07515 (BglX) [QYG84088.1]
  NCK_12725 (NagZ) [QYG85037.1]
GH4
  NCK_00090 [QYG82713.1]
  NCK_12105 [QYG84930.1]
GH8
  NCK_00925 (BcsZ) [QYG82872.1]
GH13
  NCK_19030 [QYG86215.1]
  NCK_19005 (TreC) [QYG86210.1]
  NCK_00700 (MalS) [QYG82830.1]
  NCK_08790 (AmyA) [QYG84317.1]
GH18+CBM5+CBM5
  NCK_14040 [QYG85285.1]
GH19+CBM73
  NCK_14030 [QYG85283.1]
GH23
  NCK_09555 (EmtA) [QYG84461.1]
  NCK_03660 (MltC) [QYG86873.1]
  NCK_05595 (MltF) [QYG83728.1]
  NCK_14035 (IagB) [QYG85284.1]
  NCK_18315 (SltY) [QYG86086.1]
GH23+CBM50+CBM50
  NCK_17250 (MltD) [QYG85887.1]
GH31
  NCK_14360 [QYG85348.1]
  NCK_21750 [QYG86710.1]
GH37
  NCK_09605 [QYG84471.1]
  NCK_00990 (TreF) [QYG82885.1]
GH38
  NCK_19025 [QYG86214.1]
  NCK_14845 (MngB) [QYG85436.1]
GH43
  NCK_17735 [QYG85974.1]
GH63
  NCK_02980 (YgjK) [QYG83248.1]
GH73
  NCK_12850 (FlgJ) [QYG85062.1]
GH77
  NCK_01480 (MalQ) [QYG82975.1]
GH88
  NCK_03350 [QYG83316.1]
  NCK_14990 [QYG85463.1]
GH102
  NCK_04370 (MltA) [QYG83509.1]
GH103
  NCK_04840 (MltB) [QYG83600.1]
GH105
  NCK_09095 [QYG84372.1]
GH108
  NCK_08725 [QYG84307.1]
  NCK_20745 [QYG86531.1]
GH154
  NCK_15000 [QYG85464.1]
  NCK_03340 [QYG83314.1]
GH186
  NCK_13010 (MdoG) [QYG85093.1]
  NCK_10800 [QYG84686.1]
GHnc
  NCK_19725 [QYG86345.1]
  NCK_00140 [QYG82723.1]
  NCK_00705 [QYG82831.1]
  NCK_12775 (YceG) [QYG85047.1]
GT2
  NCK_07795 (WcaE) [QYG84141.1]
  NCK_00515 [QYG82794.1]
  NCK_13005 (MdoH) [QYG85092.1]
  NCK_00475 [QYG82787.1]
  NCK_16905 [QYG85821.1]
  NCK_01165 [QYG82918.1]
  NCK_00915 (BcsA) [QYG82870.1]
  NCK_07775 (WcaA) [QYG84137.1]
  NCK_08770 [QYG84314.1]
  NCK_12535 [QYG85004.1]
GT2+GT25
  NCK_16920 [QYG85824.1]
GT4
  NCK_00445 [QYG82781.1]
  NCK_07820 (WcaI) [QYG84145.1]
  NCK_07850 (WcaL) [QYG84151.1]
GT5
  NCK_01440 (GlgA) [QYG82967.1]
GT8
  NCK_00455 [QYG82783.1]
  NCK_00460 [QYG82784.1]
  NCK_00465 [QYG82785.1]
GT9
  NCK_00485 (RfaC) [QYG82788.1]
  NCK_00490 (RfaF) [QYG82789.1]
  NCK_00470 (RfaQ) [QYG82786.1]
GT19
  NCK_17390 (LpxB) [QYG85908.1]
GT20
  NCK_08980 (OtsA) [QYG84352.1]
GT26
  NCK_22120 (RffM) [QYG86770.1]
GT28
  NCK_17835 (MurG) [QYG85994.1]
GT30
  NCK_00440 (WaaA) [QYG82780.1]
GT35
  NCK_01445 (GlgP) [QYG82968.1]
  NCK_01475 (MalP) [QYG82974.1]
GT41
  NCK_08815 [QYG84322.1]
GT51
  NCK_01570 (MrcA) [QYG82993.1]
  NCK_05745 (PbpC) [QYG83758.1]
  NCK_02450 (MtgA) [QYG83150.1]
  NCK_17545 (MrcB) [QYG85939.1]
GT52
  NCK_00175 [QYG82730.1]
GT56
  NCK_22130 [QYG86772.1]
GT84+GH189+GH94
  NCK_12480 [QYG84996.1]
GT111
  NCK_07880 [QYG84157.1]
GT119
  NCK_17840 (FtsW) [QYG85995.1]
  NCK_15325 (MrdB) [QYG85516.1]
GT120
  NCK_22125 (WzyE) [QYG86771.1]
GT121
  NCK_00480 [QYG86843.1]
GTnc
  NCK_07785 (WcaC) [QYG84139.1]
CE8
  NCK_14630 [QYG85402.1]
CE9
  NCK_15165 (NagA) [QYG85493.1]
CE11
  NCK_17805 (LpxC) [QYG85988.1]
CBM34+GH13
  NCK_16410 (MalZ) [QYG85725.1]
CBM48+GH13
  NCK_01430 (GlgX) [QYG82965.1]
  NCK_01425 (GlgB) [QYG82964.1]
CBM50
  NCK_04050 [QYG83450.1]
  NCK_05035 (LysM) [QYG83632.1]
  NCK_09190 (MepM) [QYG84391.1]
  NCK_04620 (NlpD) [QYG83557.1]